Glyoxylate and dicarboxylate metabolism - Methylocystis iwaonis
KEGG pathway miwa00630
Organism: Methylocystis iwaonis (Prokaryotes > Bacteria > Alphaproteobacteria > Methylocystis)
Derived from the reference map by orthology, which does not show that the pathway is active here.
Class: Metabolism > Carbohydrate metabolism

Propanoyl-CoA metabolism, propanoyl-CoA => succinyl-CoA (module M00741, complete in this genome):
1. Propanoyl-CoA => (S)-Methylmalonyl-CoA. ATP + Propanoyl-CoA + HCO3- <=> ADP + Orthophosphate + (S)-Methylmalonyl-CoA (R01859, EC 6.4.1.3). Catalysed by propionyl-CoA carboxylase alpha subunit: pccA (SS37A_22640); propionyl-CoA carboxylase beta subunit: SS37A_34370.
2. (S)-Methylmalonyl-CoA => (R)-Methylmalonyl-CoA. (R)-Methylmalonyl-CoA <=> (S)-Methylmalonyl-CoA (R02765, EC 5.1.99.1). Catalysed by methylmalonyl-CoA/ethylmalonyl-CoA epimerase: SS37A_30550.
3. (R)-Methylmalonyl-CoA <=> Succinyl-CoA (R00833, EC 5.4.99.2). Catalysed by methylmalonyl-CoA mutase: mutA_1 (SS37A_31890), mutA_2 (SS37A_33730).

Ethylmalonyl pathway (module M00373, partly present):
1. Acetyl-CoA => Acetoacetyl-CoA. 2 Acetyl-CoA <=> CoA + Acetoacetyl-CoA (R00238, EC 2.3.1.9). Catalysed by acetyl-CoA C-acetyltransferase: SS37A_07350, SS37A_09220, SS37A_12290, SS37A_31290.
2. Acetoacetyl-CoA => (R)-3-Hydroxybutanoyl-CoA. (R)-3-Hydroxybutanoyl-CoA + NADP+ <=> Acetoacetyl-CoA + NADPH + H+ (R01977, EC 1.1.1.36). Catalysed by acetoacetyl-CoA reductase: phbB (SS37A_09210).
3. (R)-3-Hydroxybutanoyl-CoA => Crotonoyl-CoA. (R)-3-Hydroxybutanoyl-CoA <=> Crotonoyl-CoA + H2O (R03027, EC 4.2.1.55). Catalysed by 3-hydroxybutyryl-CoA dehydratase: SS37A_01920.
4. Crotonoyl-CoA => (2S)-Ethylmalonyl-CoA. (2S)-Ethylmalonyl-CoA + NADP+ <=> Crotonoyl-CoA + CO2 + NADPH + H+ (R09291, EC 1.3.1.85). Catalysed by crotonyl-CoA carboxylase/reductase: ccr (SS37A_03170).
5. (2S)-Ethylmalonyl-CoA <=> (2R)-Ethylmalonyl-CoA (R09979, EC 5.1.99.1). Catalysed by methylmalonyl-CoA/ethylmalonyl-CoA epimerase: SS37A_30550.
6. (2R)-Ethylmalonyl-CoA <=> (2S)-Methylsuccinyl-CoA (R09292, EC 5.4.99.63). Catalysed by ethylmalonyl-CoA mutase: SS37A_03150.
7. (2S)-Methylsuccinyl-CoA => 2-Methylfumaryl-CoA. (2S)-Methylsuccinyl-CoA + Electron-transferring flavoprotein <=> 2-Methylfumaryl-CoA + Reduced electron-transferring flavoprotein (R09293, EC 1.3.8.12). Catalysed by (2S)-methylsuccinyl-CoA dehydrogenase: SS37A_03200.
8. 2-Methylfumaryl-CoA => L-erythro-3-Methylmalyl-CoA. L-erythro-3-Methylmalyl-CoA <=> 2-Methylfumaryl-CoA + H2O (R05076, EC 4.2.1.148). Catalysed by 2-methylfumaryl-CoA hydratase: mch_2 (SS37A_18910).
9. L-erythro-3-Methylmalyl-CoA => Propanoyl-CoA + Glyoxylate. Propanoyl-CoA + Glyoxylate <=> L-erythro-3-Methylmalyl-CoA (R00934, EC 4.1.3.24). Catalysed by malyl-CoA/(S)-citramalyl-CoA lyase: SS37A_01470, SS37A_07190.
10. Glyoxylate <=> L-Malyl-CoA. L-Malyl-CoA <=> Acetyl-CoA + Glyoxylate (R00473, EC 4.1.3.24). Catalysed by malyl-CoA/(S)-citramalyl-CoA lyase: SS37A_01470, SS37A_07190.
11. L-Malyl-CoA => (S)-Malate. Reaction R10612. No gene is listed for this step.
12. From the product of step 9: Propanoyl-CoA => (S)-Methylmalonyl-CoA. Reaction R01859 (pccA, SS37A_34370), as in step 1 of module M00741.
13. (S)-Methylmalonyl-CoA => (R)-Methylmalonyl-CoA. Reaction R02765 (SS37A_30550), as in step 2 of module M00741.
14. (R)-Methylmalonyl-CoA => Succinyl-CoA. Reaction R00833 (mutA_1, mutA_2), as in step 3 of module M00741.

Methylaspartate cycle (module M00740, partly present):
1. Oxaloacetate + Acetyl-CoA <=> Citrate. Citrate + CoA <=> Acetyl-CoA + H2O + Oxaloacetate (R00351, EC 2.3.3.1). Catalysed by citrate synthase: gltA (SS37A_23470).
2. Citrate <=> cis-Aconitate. Citrate <=> cis-Aconitate + H2O (R01325, EC 4.2.1.3). Catalysed by aconitate hydratase A / 2-methylisocitrate dehydratase: SS37A_03480.
3. cis-Aconitate <=> Isocitrate. Isocitrate <=> cis-Aconitate + H2O (R01900, EC 4.2.1.3). Catalysed by aconitate hydratase A / 2-methylisocitrate dehydratase: SS37A_03480.
4. Isocitrate => Oxalosuccinate. Isocitrate + NADP+ <=> Oxalosuccinate + NADPH + H+ (R01899, EC 1.1.1.42). Catalysed by isocitrate dehydrogenase: SS37A_15690.
5. Oxalosuccinate => 2-Oxoglutarate. Oxalosuccinate <=> 2-Oxoglutarate + CO2 (R00268, EC 1.1.1.42). Catalysed by isocitrate dehydrogenase: SS37A_15690.
6. 2-Oxoglutarate => L-Glutamate. L-Glutamate + NADP+ + H2O <=> 2-Oxoglutarate + Ammonia + NADPH + H+ (R00248, EC 1.4.1.3). Catalysed by glutamate dehydrogenase (NAD(P)+): SS37A_31300.
7. L-Glutamate => L-threo-3-Methylaspartate. Reaction R00262. No gene is listed for this step.
8. L-threo-3-Methylaspartate => Mesaconate. Reaction R03696. No gene is listed for this step.
9. Mesaconate => 2-Methylfumaryl-CoA. Reaction R10904. No gene is listed for this step.
10. 2-Methylfumaryl-CoA => L-erythro-3-Methylmalyl-CoA. Reaction R05076 (mch_2), as in step 8 of module M00373.
11. L-erythro-3-Methylmalyl-CoA => Glyoxylate. Reaction R00934 (SS37A_01470, SS37A_07190), as in step 9 of module M00373.
12. Glyoxylate + Acetyl-CoA <=> L-Malyl-CoA. Reaction R00473 (SS37A_01470, SS37A_07190), as in step 10 of module M00373.
13. L-Malyl-CoA => (S)-Malate. Reaction R10612. No gene is listed for this step.
14. (S)-Malate <=> Oxaloacetate. (S)-Malate + NAD+ <=> Oxaloacetate + NADH + H+ (R00342, EC 1.1.1.37). Catalysed by malate dehydrogenase: mdh (SS37A_10470).

Further reactions:
  2-Phosphoglycolate => Glycolate. 2-Phosphoglycolate + H2O <=> Glycolate + Orthophosphate (R01334, EC 3.1.3.18). Catalysed by phosphoglycolate phosphatase: gph (SS37A_30420).
  Glycolate + Oxygen <=> Glyoxylate + Hydrogen peroxide (R00475, EC 1.1.3.15). Catalysed by glycolate dehydrogenase FAD-linked subunit: SS37A_11230; glycolate dehydrogenase FAD-binding subunit: glcE (SS37A_11240); glycolate dehydrogenase iron-sulfur subunit: SS37A_11250.
  Glyoxylate + L-Glutamate => 2-Oxoglutarate + Glycine. Glycine + 2-Oxoglutarate <=> Glyoxylate + L-Glutamate (R00372, EC 2.6.1.44). Catalysed by alanine-glyoxylate transaminase / serine-glyoxylate transaminase / serine-pyruvate transaminase: SS37A_07110.
  Glyoxylate => Glycine. L-Alanine + Glyoxylate <=> Pyruvate + Glycine (R00369, EC 2.6.1.44). Catalysed by alanine-glyoxylate transaminase / serine-glyoxylate transaminase / serine-pyruvate transaminase: SS37A_07110.
  Glycine => L-Serine. 5,10-Methylenetetrahydrofolate + Glycine + H2O <=> Tetrahydrofolate + L-Serine (R00945, EC 2.1.2.1). Catalysed by glycine hydroxymethyltransferase: glyA_1 (SS37A_12500), glyA_2 (SS37A_34090).
  L-Serine + Glyoxylate <=> Hydroxypyruvate + Glycine (R00588, EC 2.6.1.45). Catalysed by alanine-glyoxylate transaminase / serine-glyoxylate transaminase / serine-pyruvate transaminase: SS37A_07110.
  Hydroxypyruvate => D-Glycerate. D-Glycerate + NAD+ <=> Hydroxypyruvate + NADH + H+ (R01388, EC 1.1.1.26, 1.1.1.29). Catalysed by glyoxylate reductase: SS37A_03890; glycerate dehydrogenase: SS37A_07120.
  Glycine => Ammonia. Glycine + Tetrahydrofolate + NAD+ <=> 5,10-Methylenetetrahydrofolate + Ammonia + CO2 + NADH + H+ (R01221, EC 1.4.1.27). Catalysed by glycine cleavage system P protein (glycine dehydrogenase) subunit 1: gcvPA (SS37A_35240); glycine cleavage system P protein (glycine dehydrogenase) subunit 2: SS37A_35250; dihydrolipoyl dehydrogenase: lpdA1 (SS37A_25610), SS37A_29920; glycine cleavage system T protein (aminomethyltransferase): SS37A_35220; glycine cleavage system H protein: gcvH (SS37A_35230).
  Formate <=> CO2. Formate + NAD+ <=> H+ + CO2 + NADH (R00519, EC 1.17.1.9). Catalysed by formate dehydrogenase major subunit: fdhF (SS37A_09030); formate dehydrogenase iron-sulfur subunit: fdsB (SS37A_09020); formate dehydrogenase subunit delta: SS37A_09050; formate dehydrogenase subunit gamma: fdsG (SS37A_09010).
  (S)-Malate => L-Malyl-CoA. ATP + (S)-Malate + CoA <=> ADP + Orthophosphate + L-Malyl-CoA (R01256, EC 6.2.1.9). Catalysed by malate-CoA ligase subunit alpha: SS37A_07170; malate-CoA ligase subunit beta: sucC_1 (SS37A_07160).
  Glycolate => Glyoxylate. Glycolate + Acceptor <=> Glyoxylate + Reduced acceptor (R00476, EC 1.1.99.14). Catalysed by glycolate dehydrogenase FAD-linked subunit: SS37A_11230; glycolate dehydrogenase FAD-binding subunit: glcE; glycolate dehydrogenase iron-sulfur subunit: SS37A_11250.
  Glycolate <=> Glyoxylate. Glycolate + NAD+ <=> Glyoxylate + NADH + H+ (R00717, EC 1.1.1.26, 1.1.1.29). Catalysed by glyoxylate reductase: SS37A_03890; glycerate dehydrogenase: SS37A_07120.
  L-Glutamate => L-Glutamine. ATP + L-Glutamate + Ammonia <=> ADP + Orthophosphate + L-Glutamine (R00253, EC 6.3.1.2). Catalysed by glutamine synthetase: glnA (SS37A_29590).
  L-Glutamine + 2-Oxoglutarate => L-Glutamate. 2 L-Glutamate + 2 Oxidized ferredoxin <=> L-Glutamine + 2-Oxoglutarate + 2 Reduced ferredoxin + 2 H+ (R00021, EC 1.4.7.1). Catalysed by glutamate synthase (ferredoxin): SS37A_18380.
  D-Glycerate => 2-Phospho-D-glycerate. D-Glycerate + ATP <=> 2-Phospho-D-glycerate + ADP (R08572, EC 2.7.1.165). Catalysed by glycerate 2-kinase: SS37A_07200.
  Acetate => Acetyl-CoA. ATP + Acetate + CoA <=> AMP + Diphosphate + Acetyl-CoA (R00235, EC 6.2.1.1). Catalysed by acetyl-CoA synthetase: acsA (SS37A_02330).

Modules complete in this genome:
  Propanoyl-CoA metabolism, propanoyl-CoA => succinyl-CoA (M00741)
  Glycine cleavage system (M00621)
